mRNA surveillance pathway - Camelus bactrianus (Bactrian camel)
KEGG pathway cbai03015
Organism: Camelus bactrianus (Bactrian camel) (Eukaryotes > Animals > Mammals > Artiodactyla)
Derived from the reference map by orthology, which does not show that the pathway is active here.
Class: Genetic Information Processing > Translation

## Interactions and regulation (reference wiring, genes placed by orthology)
  Key: -> activation, -| inhibition, => induced expression, =| repressed expression, --- binding, -+- dissociation, ..> indirect effect, -/- lost interaction, ... state change.
  NCBP1 --- NCBP2; UPF1
  NUDT21 --- CPSF7/CPSF6
  CLP1 --- PCF11
  the complex of FIP1L1 + CPSF3 + CPSF2 + CPSF1 + CPSF4L/CPSF4 --- the complex of WDR33 + WDR82 + PPP1CB/PPP1CA/PPP1CC + SSU72/105067200 [SSU72]
  NXF3/NXF1/105080937 [NXF] --- NXT2/NXT1/105069392 [NXT1_2]
  SYMPK --- the complex of CSTF1 + CSTF2/CSTF2T + CSTF3
  MSI2/DAZAP1/MSI1 --- PABPC5 group (PABPC5, PABPC1, PABPC4L, PABPC1L, PABPC4, 105069309 [PABPC], 105082410 [PABPC])
  ETF1 --- the complex of UPF1 + UPF2 + UPF3B/UPF3A
  the complex of UPF1 + UPF2 + UPF3B/UPF3A --- GSPT2/GSPT1
  GSPT2/GSPT1 --- PABPC5 group
  SMG1 --- PPP2CB group (PPP2CB, PPP2CA, PPP2R1A, PPP2R1B, PPP2R2A, PPP2R2B, PPP2R2C, PPP2R3A, PPP2R3B, PPP2R3C, PPP2R5A, PPP2R5B, PPP2R5E, PPP2R5C, PPP2R5D); SMG7
  SMG1 -> UPF1 (phosphorylation, binding/association)
  SMG7 --- SMG5; UPF1
  SMG5 --- UPF1
  PPP2CB group --- SMG5; SMG6
  SMG6 --- UPF1
  HBS1L/105077381 [HBS1] --- PELO

## Genes
  RNMT (105071454): mRNA cap guanine-N7 methyltransferase isoform X1 [K00565; EC 2.1.1.56]
  ETF1 (105082172): peptide chain release factor subunit 1 [K03265]
  GSPT2 (105066500): peptide chain release factor subunit 3 [K03267]
  GSPT1 (105074240): peptide chain release factor subunit 3 [K03267]
  PPP2R1A (105067189): serine/threonine-protein phosphatase 2A 65 kDa regulatory subunit A alpha isoform [K03456]
  PPP2R1B (105080043): serine/threonine-protein phosphatase 2A 65 kDa regulatory subunit A beta isoform [K03456]
  PPP2R2A (105063763): serine/threonine-protein phosphatase 2A 55 kDa regulatory subunit B alpha isoform isoform X1 [K04354]
  PPP2R2B (105072609): serine/threonine-protein phosphatase 2A 55 kDa regulatory subunit B beta isoform isoform X1 [K04354]
  PPP2R2C (105083253): protein phosphatase 2, regulatory subunit B, gamma [K04354]
  PPP2CB (105067621): serine/threonine-protein phosphatase 2A catalytic subunit beta isoform [K04382; EC 3.1.3.16]
  PPP2CA (105082124): serine/threonine-protein phosphatase 2A catalytic subunit alpha isoform [K04382; EC 3.1.3.16]
  SYMPK (105062533): symplekin [K06100]
  PPP1CB (105063807): serine/threonine-protein phosphatase PP1-beta catalytic subunit [K06269; EC 3.1.3.16]
  PPP1CA (105070330): LOW QUALITY PROTEIN: serine/threonine-protein phosphatase PP1-alpha catalytic subunit [K06269; EC 3.1.3.16]
  PPP1CC (105080605): serine/threonine-protein phosphatase PP1-gamma catalytic subunit [K06269; EC 3.1.3.16]
  PELO (105077826): protein pelota [K06965]
  SMG1 (105073727): serine/threonine-protein kinase SMG1 isoform X1 [K08873; EC 2.7.11.1]
  SMG6 (105071502): protein SMG6 [K11124; EC 3.1.-.-]
  SMG5 (105068233): protein SMG5 [K11125]
  PPP2R3A (105063244): serine/threonine-protein phosphatase 2A regulatory subunit B'' subunit alpha isoform X1 [K11583]
  PPP2R3B (105071682): serine/threonine-protein phosphatase 2A regulatory subunit B'' subunit beta [K11583]
  PPP2R3C (105079146): serine/threonine-protein phosphatase 2A regulatory subunit B'' subunit gamma [K11583]
  PPP2R5A (105064526): serine/threonine-protein phosphatase 2A 56 kDa regulatory subunit alpha isoform [K11584]
  PPP2R5B (105070655): serine/threonine-protein phosphatase 2A 56 kDa regulatory subunit beta isoform [K11584]
  PPP2R5E (105074656): serine/threonine-protein phosphatase 2A 56 kDa regulatory subunit epsilon isoform [K11584]
  PPP2R5C (105079939): serine/threonine-protein phosphatase 2A 56 kDa regulatory subunit gamma isoform isoform X1 [K11584]
  PPP2R5D (105083790): serine/threonine-protein phosphatase 2A 56 kDa regulatory subunit delta isoform [K11584]
  DDX39B (105074079): spliceosome RNA helicase DDX39B [K12812; EC 5.6.2.7]
  ACIN1 (105068839): apoptotic chromatin condensation inducer in the nucleus [K12875]
  RBM8A (105079480): RNA-binding protein 8A isoform X1 [K12876]
  MAGOHB (105062214): protein mago nashi homolog 2 [K12877]
  MAGOH (105066437): protein mago nashi homolog [K12877]
  ALYREF (105065552): THO complex subunit 4 [K12881]
  NCBP1 (105067550): nuclear cap-binding protein subunit 1 [K12882]
  NCBP2 (105072381): nuclear cap-binding protein subunit 2 isoform X1 [K12883]
  EIF4A3 (105065581): eukaryotic initiation factor 4A-III [K13025; EC 5.6.2.7]
  FUS (105082775): RNA-binding protein FUS isoform X1 [K13098]
  PNN (105078467): pinin [K13114]
  PABPC5 (105067166): polyadenylate-binding protein 5 [K13126]
  105069309: polyadenylate-binding protein 1-like [K13126]
  PABPC1 (105069621): polyadenylate-binding protein 1 [K13126]
  PABPC4L (105070487): LOW QUALITY PROTEIN: polyadenylate-binding protein 4-like [K13126]
  PABPC1L (105071913): polyadenylate-binding protein 1-like isoform X1 [K13126]
  PABPC4 (105072773): polyadenylate-binding protein 4 isoform X1 [K13126]
  105082410: polyadenylate-binding protein 1-like 2 [K13126]
  SRRM1 (105063498): serine\/arginine repetitive matrix protein 1 isoform X1 [K13171]
  RNGTT (105064127): mRNA-capping enzyme [K13917; EC 2.7.7.50, 3.6.1.74]
  NXF3 (105063237): nuclear RNA export factor [K14284]
  NXF1 (105070147): nuclear RNA export factor [K14284]
  105080937: nuclear RNA export factor [K14284]
  NXT2 (105061967): NTF2-related export protein 1/2 [K14285]
  105069392: NTF2-related export protein 1/2 [K14285]
  NXT1 (105083176): NTF2-related export protein 1/2 [K14285]
  PYM1 (105075913): partner of Y14 and mago [K14294]
  CASC3 (105073244): protein CASC3 [K14323]
  SAP18 (105066276): histone deacetylase complex subunit SAP18 [K14324]
  RNPS1 (105064843): RNA-binding protein with serine-rich domain 1 [K14325]
  UPF1 (105082686): regulator of nonsense transcripts 1 [K14326; EC 5.6.2.5, 5.6.2.3]
  UPF2 (105070005): regulator of nonsense transcripts 2 [K14327]
  UPF3B (105062966): regulator of nonsense transcripts 3 [K14328]
  UPF3A (105066908): regulator of nonsense transcripts 3 [K14328]
  PAPOLG (105066527): poly(A) polymerase gamma [K14376; EC 2.7.7.19]
  PAPOLB (105077526): poly(A) polymerase beta [K14376; EC 2.7.7.19]
  PAPOLA (105079916): poly(A) polymerase alpha isoform X1 [K14376; EC 2.7.7.19]
  PABPN1 (105068779): polyadenylate-binding protein 2 [K14396]
  PABPN1L (105079488): polyadenylate-binding protein 2 [K14396]
  NUDT21 (105078710): cleavage and polyadenylation specificity factor subunit 5 [K14397]
  CPSF7 (105070104): cleavage and polyadenylation specificity factor subunit 6/7 [K14398]
  CPSF6 (105081333): cleavage and polyadenylation specificity factor subunit 6/7 [K14398]
  CLP1 (105066934): polyribonucleotide 5'-hydroxyl-kinase Clp1 [K14399; EC 2.7.1.78]
  PCF11 (105083546): pre-mRNA cleavage complex 2 protein Pcf11 [K14400]
  CPSF1 (105073855): cleavage and polyadenylation specificity factor subunit 1 [K14401]
  CPSF2 (105079870): cleavage and polyadenylation specificity factor subunit 2 [K14402]
  CPSF3 (105076038): cleavage and polyadenylation specificity factor subunit 3 [K14403; EC 3.1.27.-]
  CPSF4L (105065816): cleavage and polyadenylation specificity factor subunit 4 [K14404]
  CPSF4 (105077159): cleavage and polyadenylation specificity factor subunit 4 [K14404]
  FIP1L1 (105077668): pre-mRNA 3'-end-processing factor FIP1 [K14405]
  CSTF1 (105071825): cleavage stimulation factor subunit 1 [K14406]
  CSTF2 (105080644): cleavage stimulation factor subunit 2 [K14407]
  CSTF2T (105081870): cleavage stimulation factor subunit 2 [K14407]
  CSTF3 (105076527): cleavage stimulation factor subunit 3 [K14408]
  SMG7 (105068953): protein SMG7 [K14409]
  MSI2 (105065882): RNA-binding protein Musashi [K14411]
  DAZAP1 (105078137): RNA-binding protein Musashi [K14411]
  MSI1 (105080566): RNA-binding protein Musashi [K14411]
  HBS1L (105077253): elongation factor 1 alpha-like protein [K14416]
  105077381: elongation factor 1 alpha-like protein [K14416]
  WDR82 (105080185): WD repeat-containing protein 82 [K14962]
  WDR33 (105068842): polyadenylation factor subunit 2 [K15542]
  105067200: putative RNA polymerase II subunit A C-terminal domain phosphatase SSU72-like protein 1 [K15544; EC 3.1.3.16]
  SSU72 (105071059): RNA polymerase II subunit A C-terminal domain phosphatase SSU72 [K15544; EC 3.1.3.16]
  105073671: ATP-dependent RNA helicase DDX19A-like [K18655; EC 5.6.2.7]
  DDX19B (105073681): ATP-dependent RNA helicase DDX19B [K18655; EC 5.6.2.7]
  GLE1 (105065990): nucleoporin GLE1 [K18723]
  TARDBP (105070979): TAR DNA-binding protein 43 [K23600]
